Coenzyme metabolism > coenzyme A synthesis > phosphopantothenoylcysteine decarboxylase
Ostreococcus lucimarinus, MapMan bin assignment (Mercator4 X4, Ensembl Plants 39)

Identifier: 7.4.4
Parent bin: Coenzyme metabolism > coenzyme A synthesis

Genes assigned to this bin (1):
- OSTLU_14967 (hypothetical protein)
